Organism: Shinella kummerowiae. Proteins placed by automatic annotation (unreviewed entries).

Sub-pathway: betaine aldehyde from choline (cytochrome c reductase route)
Step 1 of 1: choline dehydrogenase (EC 1.1.99.1). Genes: betA (GR138_10105, A0A6N8SE12)
  choline + A = betaine aldehyde + AH2 [RHEA:17433]

Sub-pathway: betaine from betaine aldehyde
Step 1 of 1: betaine-aldehyde dehydrogenase (EC 1.2.1.8). Genes: betB (GR138_22500, A0A6N8SHF5)
  betaine aldehyde + NAD(+) + H2O = glycine betaine + NADH + 2 H(+) [RHEA:15305]
Step 1 of 1: betaine-aldehyde dehydrogenase (EC 1.2.1.8); choline dehydrogenase (EC 1.1.99.1). Genes: betA (GR138_22505, A0A6N8SFZ1)
  betaine aldehyde + NAD(+) + H2O = glycine betaine + NADH + 2 H(+) [RHEA:15305]
  choline + A = betaine aldehyde + AH2 [RHEA:17433]

Not placed at a step:
Other members. Genes: betI (GR138_22490, A0A6N8SH15)

Pathway: betaine biosynthesis via choline pathway (amine and polyamine biosynthesis) in Shinella kummerowiae.
